MapMan bin: Solute transport > primary active transport > V-type ATPase complex > peripheral V1 subcomplex > subunit A
Species: Brassica oleracea
Database: MapMan bin assignment (PLAZA 5.0)
Identifier: 24.1.1.2.1
Parent bin: Solute transport > primary active transport > V-type ATPase complex > peripheral V1 subcomplex

Genes assigned to this bin (3):
- BolC2t09622H
- BolC6t38198H
- BolC6t40297H
